Pathway: Cysteine and methionine metabolism - Companilactobacillus zhachilii
KEGG pathway lzh00270
Organism: Companilactobacillus zhachilii (Prokaryotes > Bacteria > Bacilli > Companilactobacillus)
Genes are placed on KEGG's reference pathway by orthology. The organism may not use every step.
Class: Metabolism > Amino acid metabolism

Cysteine biosynthesis, serine => cysteine (module M00021, complete in this genome):
Step 1: L-Serine <=> O-Acetyl-L-serine. L-Serine + Acetyl-CoA <=> O-Acetyl-L-serine + CoA (R00586, EC 2.3.1.30). Catalysed by serine O-acetyltransferase: D1B17_09485.
Step 2: O-Acetyl-L-serine + Hydrogen sulfide => L-Cysteine. O-Acetyl-L-serine + Hydrogen sulfide <=> L-Cysteine + Acetate (R00897, EC 2.5.1.47). Catalysed by cysteine synthase: cysK (D1B17_09490).

Methionine biosynthesis, aspartate => homoserine => methionine (module M00017, partly present):
Step 1: L-Aspartate => 4-Phospho-L-aspartate. ATP + L-Aspartate <=> ADP + 4-Phospho-L-aspartate (R00480, EC 2.7.2.4). Catalysed by aspartate kinase: D1B17_02640, D1B17_08360.
Step 2: 4-Phospho-L-aspartate => L-Aspartate 4-semialdehyde. L-Aspartate 4-semialdehyde + Orthophosphate + NADP+ <=> 4-Phospho-L-aspartate + NADPH + H+ (R02291, EC 1.2.1.11). Catalysed by aspartate-semialdehyde dehydrogenase: D1B17_08325.
Step 3: L-Aspartate 4-semialdehyde <=> L-Homoserine. L-Homoserine + NAD+ <=> L-Aspartate 4-semialdehyde + NADH + H+ (R01773, EC 1.1.1.3). Catalysed by homoserine dehydrogenase: D1B17_02635. Alternatively: L-Homoserine + NADP+ <=> L-Aspartate 4-semialdehyde + NADPH + H+ (R01775, EC 1.1.1.3). Catalysed by homoserine dehydrogenase: D1B17_02635.
Step 4: L-Homoserine <=> O-Succinyl-L-homoserine. Reaction R01777. No gene is listed for this step.
Step 5: O-Succinyl-L-homoserine => L-Cystathionine. Reaction R03260. No gene is listed for this step.
Step 6: From the product of step 3: L-Homoserine => O-Phospho-L-homoserine. ATP + L-Homoserine <=> ADP + O-Phospho-L-homoserine (R01771, EC 2.7.1.39). Catalysed by homoserine kinase: D1B17_02625.
Step 7: O-Phospho-L-homoserine => L-Cystathionine. Reaction R13363. No gene is listed for this step.
Step 8: L-Cystathionine => L-Homocysteine. L-Cystathionine + H2O <=> L-Homocysteine + Ammonia + Pyruvate (R01286, EC 4.4.1.13). Catalysed by cysteine-S-conjugate beta-lyase: D1B17_07605; cysteine-S-conjugate beta-lyase: D1B17_00485, D1B17_04385.
Step 9: L-Homocysteine => L-Methionine. 5-Methyltetrahydropteroyltri-L-glutamate + L-Homocysteine <=> Tetrahydropteroyltri-L-glutamate + L-Methionine (R04405, EC 2.1.1.14). Catalysed by 5-methyltetrahydropteroyltriglutamate--homocysteine methyltransferase: metE (D1B17_10340).

Cysteine biosynthesis, methionine => cysteine (module M00609, partly present):
Step 1: L-Methionine => S-Adenosyl-L-methionine. Orthophosphate + Diphosphate + S-Adenosyl-L-methionine <=> ATP + L-Methionine + H2O (R00177, EC 2.5.1.6). Catalysed by S-adenosylmethionine synthetase: D1B17_08280.
Step 2: S-Adenosyl-L-methionine => S-Adenosyl-L-homocysteine. Reaction R10404. No gene is listed for this step.
Step 3: S-Adenosyl-L-homocysteine => S-Ribosyl-L-homocysteine. S-Adenosyl-L-homocysteine + H2O <=> S-Ribosyl-L-homocysteine + Adenine (R00194, EC 3.2.2.9). Catalysed by adenosylhomocysteine nucleosidase: D1B17_04935.
Step 4: S-Ribosyl-L-homocysteine => L-Homocysteine. S-Ribosyl-L-homocysteine <=> (S)-4,5-Dihydroxypentane-2,3-dione + L-Homocysteine (R01291, EC 4.4.1.21). Catalysed by S-ribosylhomocysteine lyase: D1B17_07615.
Step 5: L-Homocysteine => L-Cystathionine. Reaction R10305. No gene is listed for this step.
Step 6: L-Cystathionine <=> L-Cysteine. Reaction R01001. No gene is listed for this step.

Further reactions:
- 5'-Methylthioadenosine => 5-Methylthio-D-ribose. 5'-Methylthioadenosine + H2O <=> Adenine + 5-Methylthio-D-ribose (R01401, EC 3.2.2.9). Catalysed by adenosylhomocysteine nucleosidase: D1B17_04935.
- L-Homocysteine => L-Methionine. S-Methyl-L-methionine + L-Homocysteine <=> 2 L-Methionine (R11063, EC 2.1.1.10). Catalysed by homocysteine S-methyltransferase: D1B17_00895.
- 2-Oxobutanoate <=> (S)-2-Aminobutanoate. (S)-2-Aminobutanoate + 2-Oxoglutarate <=> 2-Oxobutanoate + L-Glutamate (R10991, EC 2.6.1.42). Catalysed by branched-chain amino acid aminotransferase: D1B17_09620.
- L-Cysteine <=> Pyruvate. L-Cysteine + H2O <=> Hydrogen sulfide + Pyruvate + Ammonia (R00782, EC 4.4.1.13). Catalysed by cysteine-S-conjugate beta-lyase: D1B17_07605; cysteine-S-conjugate beta-lyase: D1B17_00485, D1B17_04385.
- Mercaptopyruvate => 3-Mercaptolactate. 3-Mercaptolactate + NAD+ <=> Mercaptopyruvate + NADH + H+ (R03104, EC 1.1.1.27). Catalysed by L-lactate dehydrogenase: D1B17_01370, D1B17_01375, D1B17_02190.
- L-Cystine => Thiocysteine. L-Cystine + H2O <=> Pyruvate + Ammonia + Thiocysteine (R02408, EC 4.4.1.13). Catalysed by cysteine-S-conjugate beta-lyase: D1B17_07605; cysteine-S-conjugate beta-lyase: D1B17_00485, D1B17_04385.
- L-Serine => Dehydroalanine. L-Serine <=> Dehydroalanine + H2O (R00590, EC 4.3.1.17). Catalysed by L-serine dehydratase: sdaAA (D1B17_11065), sdaAB (D1B17_11070).
- O-Phospho-L-serine <=> 3-Phosphonooxypyruvate. O-Phospho-L-serine + 2-Oxoglutarate <=> 3-Phosphonooxypyruvate + L-Glutamate (R04173, EC 2.6.1.52). Catalysed by phosphoserine aminotransferase: serC (D1B17_07470).
- 3-Phosphonooxypyruvate <=> 3-Phospho-D-glycerate. 3-Phospho-D-glycerate + NAD+ <=> 3-Phosphonooxypyruvate + NADH + H+ (R01513, EC 1.1.1.95). Catalysed by D-3-phosphoglycerate dehydrogenase / 2-oxoglutarate reductase: D1B17_07465.
- O-Phospho-L-serine => L-Cysteine. O-Phospho-L-serine + Hydrogen sulfide <=> L-Cysteine + Orthophosphate (R07274, EC 2.5.1.47). Catalysed by cysteine synthase: cysK.
- L-Methionine S-oxide => L-Methionine. L-Methionine + Thioredoxin disulfide + H2O <=> L-Methionine S-oxide + Thioredoxin (R02025, EC 1.8.4.14). Catalysed by L-methionine (R)-S-oxide reductase: D1B17_07480.

Modules complete in this genome:
- Cysteine biosynthesis, serine => cysteine (M00021)
